Pathway: Carotenoid biosynthesis - Streptomyces marincola
KEGG pathway smao00906
Organism: Streptomyces marincola (Prokaryotes > Bacteria > Actinomycetota > Streptomyces)
Projected from a reference pathway through KEGG orthologs, so not all of it need apply to this organism.
Class: Metabolism > Metabolism of terpenoids and polyketides

Lycopene biosynthesis, geranylgeranyl-PP => lycopene (module M00097, complete in this genome):
1. Geranylgeranyl diphosphate => Prephytoene diphosphate. 2 Geranylgeranyl diphosphate <=> Diphosphate + Prephytoene diphosphate (R02065, EC 2.5.1.32). Catalysed by 15-cis-phytoene synthase: CAG99_01560, CAG99_11915.
2. Prephytoene diphosphate => 15-cis-Phytoene. Prephytoene diphosphate <=> Diphosphate + 15-cis-Phytoene (R04218, EC 2.5.1.32). Catalysed by 15-cis-phytoene synthase: CAG99_01560, CAG99_11915.
3. 15-cis-Phytoene => 15,9'-dicis-Phytofluene. Reaction R09653. No gene is listed for this step.
4. 15,9'-dicis-Phytofluene => 9,15,9'-tricis-zeta-Carotene. Reaction R09654. No gene is listed for this step.
5. 9,15,9'-tricis-zeta-Carotene => 9,9'-dicis-zeta-Carotene. Reaction R09655. No gene is listed for this step.
6. 9,9'-dicis-zeta-Carotene => 7,9,9'-tricis-Neurosporene. Reaction R09656. No gene is listed for this step.
7. 7,9,9'-tricis-Neurosporene => 7,9,7',9'-tetracis-Lycopene. Reaction R09658. No gene is listed for this step.
8. 7,9,7',9'-tetracis-Lycopene => Lycopene. Reaction R07512. No gene is listed for this step.
9. From the product of step 2: 15-cis-Phytoene => all-trans-Phytofluene. 15-cis-Phytoene + Acceptor <=> all-trans-Phytofluene + Reduced acceptor (R09692, EC 1.3.99.28, 1.3.99.29, 1.3.99.31). Catalysed by phytoene desaturase: CAG99_11910.
10. all-trans-Phytofluene => all-trans-zeta-Carotene. all-trans-Phytofluene + Acceptor <=> all-trans-zeta-Carotene + Reduced acceptor (R04787, EC 1.3.99.28, 1.3.99.29, 1.3.99.31). Catalysed by phytoene desaturase: CAG99_11910.
11. all-trans-zeta-Carotene => all-trans-Neurosporene. all-trans-zeta-Carotene + Reduced acceptor + Oxygen <=> all-trans-Neurosporene + 2 H2O + Acceptor (R04798, EC 1.3.99.26, 1.3.99.28, 1.3.99.31). Catalysed by phytoene desaturase: CAG99_11910.
12. all-trans-Neurosporene => Lycopene. all-trans-Neurosporene + Reduced acceptor + Oxygen <=> Lycopene + Acceptor + 2 H2O (R04800, EC 1.3.99.26, 1.3.99.31). Catalysed by phytoene desaturase: CAG99_11910.

Zeaxanthin biosynthesis, lycopene => beta-carotene => zeaxanthin (module M01045, partly present):
1. Lycopene <=> gamma-Carotene (R05341, EC 5.5.1.19). Catalysed by lycopene beta-cyclase: CAG99_15120.
2. gamma-Carotene <=> beta-Carotene (R03824, EC 5.5.1.19). Catalysed by lycopene beta-cyclase: CAG99_15120.
3. beta-Carotene => beta-Cryptoxanthin. Reaction R07558. No gene is listed for this step.
4. beta-Cryptoxanthin => Zeaxanthin. Reaction R07559. No gene is listed for this step.

Further reactions:
* delta-Carotene <=> alpha-Carotene (R06962, EC 5.5.1.19). Catalysed by lycopene beta-cyclase: CAG99_15120.
* Prephytoene diphosphate => 15-cis-Phytoene. Prephytoene diphosphate <=> all-trans-Phytoene + Diphosphate (R07270, EC 2.5.1.32). Catalysed by 15-cis-phytoene synthase: CAG99_01560, CAG99_11915.
* all-trans-Neurosporene <=> beta-Zeacarotene (R04801, EC 5.5.1.19). Catalysed by lycopene beta-cyclase: CAG99_15120.
* beta-Zeacarotene <=> 7,8-Dihydro-beta-carotene (R07856, EC 5.5.1.19). Catalysed by lycopene beta-cyclase: CAG99_15120.
* gamma-Carotene => Chlorobactene. gamma-Carotene + 2 Acceptor <=> Chlorobactene + 2 Reduced acceptor (R07541, EC 1.3.99.39). Catalysed by carotenoid phi-ring synthase / carotenoid chi-ring synthase: CAG99_15130.
* beta-Carotene => beta-Isorenieratene. beta-Carotene + 2 Acceptor <=> beta-Isorenieratene + 2 Reduced acceptor (R07857, EC 1.3.99.39). Catalysed by carotenoid phi-ring synthase / carotenoid chi-ring synthase: CAG99_15130.
* beta-Isorenieratene => Isorenieratene. beta-Isorenieratene + 2 Acceptor <=> Isorenieratene + 2 Reduced acceptor (R07858, EC 1.3.99.39). Catalysed by carotenoid phi-ring synthase / carotenoid chi-ring synthase: CAG99_15130.

Modules complete in this genome:
* Lycopene biosynthesis, geranylgeranyl-PP => lycopene (M00097)
